CMP-3-deoxy-D-manno-octulosonate biosynthesis in Vibrio ordalii FS-238

Class: Nucleotide-sugar biosynthesis. Proteins placed by automatic annotation (unreviewed entries).

Sub-pathway: CMP-3-deoxy-D-manno-octulosonate from 3-deoxy-D-manno-octulosonate and CTP
Step 1 of 1: 3-deoxy-manno-octulosonate cytidylyltransferase (EC 2.7.7.38). Genes: kdsB (A1QS_02990, A0A853R2P5)
  3-deoxy-alpha-D-manno-oct-2-ulosonate + CTP = CMP-3-deoxy-beta-D-manno-octulosonate + diphosphate [RHEA:23448]
